Organism: Streptosporangium album. Proteins placed by automatic annotation (unreviewed entries).

Sub-pathway: L-homoserine from L-aspartate
Step 1 of 3: aspartate kinase (EC 2.7.2.4). Genes: FHR32_002907 (A0A7W7RVB4)
  L-aspartate + ATP = 4-phospho-L-aspartate + ADP [RHEA:23776]
Step 2 of 3: aspartate-semialdehyde dehydrogenase (EC 1.2.1.11). Genes: asd (FHR32_002908, A0A7W7RW07)
  L-aspartate 4-semialdehyde + phosphate + NADP(+) = 4-phospho-L-aspartate + NADPH + H(+) [RHEA:24284]
Step 3 of 3: homoserine dehydrogenase (EC 1.1.1.3). Genes: FHR32_004482 (A0A7W7RYB8)
  L-homoserine + NAD(+) = L-aspartate 4-semialdehyde + NADH + H(+) [RHEA:15757]
  L-homoserine + NADP(+) = L-aspartate 4-semialdehyde + NADPH + H(+) [RHEA:15761]

Sub-pathway: L-methionine from L-homocysteine (MetH route)
Step 1 of 1: methionine synthase (EC 2.1.1.13). Genes: FHR32_006510 (A0A7W7S1C4), FHR32_008279 (A0A7W7S4R5)
  (6S)-5-methyl-5,6,7,8-tetrahydrofolate + L-homocysteine = (6S)-5,6,7,8-tetrahydrofolate + L-methionine [RHEA:11172]

Pathway: L-methionine biosynthesis via de novo pathway (amino-acid biosynthesis) in Streptosporangium album.
